A KEGG organism pathway
Organism: Rheinheimera sp. D18 (Prokaryotes > Bacteria > other Gammaproteobacteria > Rheinheimera)
Derived from the reference map by orthology, which does not show that the pathway is active here.

Interactions and regulation (reference wiring, genes placed by orthology)
  E0Z06_13675 [nalD] represses expression of E0Z06_13685 [acrA]/E0Z06_05390 [acrA] and E0Z06_13680 [acrB]/E0Z06_05385 [acrB].
  E0Z06_10000 [ampC] inhibits beta-Lactam antibiotics.
  beta-Lactam antibiotics inhibits E0Z06_11920 [mrcA], mrdA, E0Z06_02535 [ftsI] and the complex of E0Z06_13680 [acrB]/E0Z06_05385 [acrB] + E0Z06_13685 [acrA]/E0Z06_05390 [acrA] + tolC.
  beta-Lactam antibiotics indirectly activates E0Z06_03760 [ampG].
  E0Z06_03760 [ampG] indirectly activates E0Z06_13630 [nagZ].

Genes
  E0Z06_03760: AmpG family muropeptide MFS transporter [K08218]
  E0Z06_13630: glycosyl hydrolase family 3 [K01207; EC 3.2.1.52]
  E0Z06_10000: class A beta-lactamase-related serine hydrolase [K01467; EC 3.5.2.6]
  E0Z06_13675: TetR family transcriptional regulator [K18135]
  E0Z06_13685: efflux RND transporter periplasmic adaptor subunit [K03585]
  E0Z06_05390: efflux RND transporter periplasmic adaptor subunit [K03585]
  E0Z06_13680: efflux RND transporter permease subunit [K18138]
  E0Z06_05385: efflux RND transporter permease subunit [K18138]
  tolC (E0Z06_01945): outer membrane channel protein TolC [K12340]
  E0Z06_11920: penicillin-binding protein 1A [K05366; EC 2.4.99.28, 3.4.16.4]
  mrdA (E0Z06_03335): penicillin-binding protein 2 [K05515; EC 3.4.16.4]
  E0Z06_02535: peptidoglycan glycosyltransferase FtsI [K03587; EC 3.4.16.4]

Name of this pathway: beta-Lactam resistance - Rheinheimera sp. D18
KEGG pathway rhh01501
Class: Human Diseases > Drug resistance: antimicrobial
